Organism: Glycine max
Source: MapMan bin assignment (MapMan store resource 533)

Genes assigned to this bin (15):
LOC100305884, LOC100776296, LOC100776830, LOC100777265, LOC100777427, LOC100778424, LOC100778963, LOC100779487, LOC100783697, LOC100783848, LOC100791557, LOC100794009, LOC100802855, LOC100812555, LOC100813628

MapMan bin: Cell wall organisation > cell wall proteins > expansin activities > beta-like-class expansin
Identifier: 21.4.2.4
Parent bin: Cell wall organisation > cell wall proteins > expansin activities
